Organism: Eucalyptus grandis
Source: MapMan bin assignment (PLAZA 5.0)

Genes assigned to this bin (7):
Eucgr.G01595 Eucgr.L00030 Eucgr.L00039 LOC104440627 LOC104453285 LOC104453287 LOC104453291

MapMan bin: RNA processing > pre-mRNA splicing > U6-associated LSm accessory ribonucleoprotein complex > component LSm6
Identifier: 16.2.3.6
Parent bin: RNA processing > pre-mRNA splicing > U6-associated LSm accessory ribonucleoprotein complex
